Regulon: LOC103832172 targets
Species: Brassica rapa
Database: PlantRegMap
Product: ethylene-responsive transcription factor ERF037
Method: promoter motif matches that lie in conserved elements or pass the FunTFBS conservation filter

Targets with a functional binding site (FunTFBS) (115):
LOC103827508, LOC103827597, LOC103827938, LOC103828538, LOC103828961, LOC103828962, LOC103831909, LOC103831911, LOC103832228, LOC103832352, LOC103832804, LOC103832835, LOC103833664, LOC103834093, LOC103834240, LOC103835366, LOC103836739, LOC103836841, LOC103836900, LOC103837469, LOC103837596, LOC103839629, LOC103839847, LOC103839968, LOC103840238,
LOC103840347, LOC103840555, LOC103840811, LOC103841287, LOC103841736, LOC103841767, LOC103842377, LOC103842441, LOC103842450, LOC103842477, LOC103842563, LOC103842632, LOC103843002, LOC103843043, LOC103844622, LOC103844644, LOC103845444, LOC103845848, LOC103846686, LOC103846860, LOC103846909, LOC103846980, LOC103847008, LOC103847100, LOC103847637,
LOC103847722, LOC103849062, LOC103849162, LOC103849383, LOC103849484, LOC103850406, LOC103850640, LOC103850799, LOC103850984, LOC103852432, LOC103853440, LOC103853973, LOC103854098, LOC103855689, LOC103856952, LOC103856991, LOC103857592, LOC103857911, LOC103858031, LOC103858115, LOC103858760, LOC103859512, LOC103859706, LOC103859719, LOC103860328,
LOC103860920, LOC103862306, LOC103862440, LOC103863026, LOC103863673, LOC103864006, LOC103864036, LOC103864083, LOC103864319, LOC103864392, LOC103864666, LOC103865487, LOC103865941, LOC103866186, LOC103866458, LOC103866460, LOC103866505, LOC103866623, LOC103866674, LOC103866896, LOC103867183, LOC103867468, LOC103867571, LOC103868205, LOC103868560,
LOC103869200, LOC103869332, LOC103869669, LOC103869829, LOC103871274, LOC103871578, LOC103871832, LOC103871885, LOC103871886, LOC103873001, LOC103873510, LOC103874021, LOC103875439, LOC103875460, TRNAV-UAC

Targets with a motif in a conserved element (303):
LOC103828667, LOC103864187, LOC103850985, LOC103875025, LOC103873982, LOC103840509, LOC103829989, MIR5719, LOC103843054, LOC103840917, LOC103861632, LOC103831053, LOC103832353, LOC103835551, LOC103860999, LOC103851184, LOC103860478, LOC103834084, LOC103850250, LOC103833987, LOC103866931, LOC103857924, LOC103843649, LOC103855607, LOC103870533,
LOC103854940, LOC103852794, LOC103859596, LOC103851838, LOC103831078, LOC103850575, LOC103863465, LOC103830755, LOC103855618, LOC103829369, LOC103855392, LOC103865211, LOC103864449, LOC103833912, LOC103855688, LOC103846163, LOC103863418, LOC103862536, LOC103831704, LOC103855939, LOC103875259, LOC103835287, LOC103872712, LOC103841359, LOC103857776,
LOC103853005, LOC103861294, LOC103862769, LOC103852717, LOC103855791, LOC103854273, LOC103832065, LOC103867060, LOC103870658, LOC103864692, LOC103871481, LOC103840845, LOC103864114, LOC103844120, LOC103845023, LOC103868724, LOC103872288, LOC103866448, LOC103840008, LOC103866932, LOC103832176, LOC103869034, LOC103837662, LOC103855534, LOC103844092,
LOC103846109, LOC103858854, LOC103870810, LOC103836508, LOC103841933, LOC103833957, LOC103844014, LOC103870856, LOC103858652, LOC103845579, LOC103835288, LOC103847241, LOC103829709, LOC103875054, LOC103866936, LOC103828213, LOC103833412, LOC103874637, LOC103850572, LOC103855626, LOC103856496, LOC103852146, LOC103866930, LOC103844738, LOC103858166,
LOC103843974, LOC103828188, LOC103831683, LOC103831997, LOC103872404, LOC103852899, LOC103838165, LOC103836467, LOC103828506, LOC103854252, LOC103863397, LOC103859699, LOC103836526, LOC103846579, LOC103839991, LOC103865796, LOC103844015, LOC103836506, LOC103841935, LOC103858891, LOC103831542, LOC103850998, LOC103856155, LOC103872304, LOC103852676,
LOC103868104, LOC103856042, LOC103847119, LOC103860058, LOC103846374, LOC103836469, LOC103860950, LOC103831682, LOC103856943, LOC103829223, LOC103830233, LOC103865520, LOC103870811, LOC103849057, LOC103859760, LOC103832215, LOC103871628, LOC103872090, LOC103856148, LOC103854580, LOC103859054, LOC103855617, LOC103867948, LOC103834156, LOC103844091,
LOC103869952, LOC103870857, LOC103830704, LOC103859653, LOC103845143, LOC103869694, LOC103836454, TRNAT-AGU, LOC103866190, LOC103842508, LOC103874931, LOC103833790, LOC103869925, LOC103860714, LOC103842324, LOC103836873, LOC103841754, LOC103866193, LOC103859325, LOC103828491, LOC103846490, LOC103863416, LOC103860798, LOC103855693, LOC103840571,
LOC103861663, LOC103849483, LOC103841732, LOC103831595, LOC103843859, LOC103867135, TRNAV-AAC, LOC103863414, LOC103847009, LOC103851571, LOC103842082, LOC103864256, LOC103840485, LOC103843850, LOC103846867, LOC103848644, LOC103847555, LOC103873768, LOC103832333, LOC103856784, LOC103868030, LOC103866772, LOC103836982, LOC103864462, LOC103850356,
LOC103838951, LOC103851194, LOC103865658, LOC103828169, LOC103850053, LOC103852797, LOC103854751, LOC103847175, LOC103830175, LOC103845804, LOC103842980, LOC103871200, LOC103847296, LOC103831544, LOC103835365, LOC103866280, LOC103860832, LOC103842896, LOC103846018, LOC103846409, LOC103871569, LOC103871151, LOC103828665, LOC103842484, LOC103859547,
LOC103847713, LOC103831268, LOC103851314, LOC103834158, LOC103843966, LOC103867141, LOC103863469, LOC103852795, LOC103869078, LOC103831868, LOC103873950, LOC103851837, LOC103873398, TRNAP-CGG, TRNAK-UUU, LOC103845888, LOC103859543, LOC103850744, LOC103873006, LOC103836159, LOC103862049, LOC103832772, LOC103867830, LOC103860642, LOC103859522,
LOC103828172, LOC103850238, LOC103859078, LOC103858588, LOC103854349, LOC103850415, LOC103864312, LOC103843972, LOC103875260, LOC103867146, LOC103835351, LOC103838237, LOC103861031, LOC103854445, LOC103859180, LOC103845911, LOC103870734, LOC103833928, LOC103851798, LOC103853947, LOC103833347, LOC103863193, LOC103851570, LOC103850862, LOC103850074,
LOC103835971, LOC103830769, LOC103869713, LOC103856987, TRNAA-UGC, LOC103831002, LOC103865027, LOC103856074, LOC103828113, LOC103842588, LOC103855860, LOC103850798, TRNAL-UAG, LOC103869980, LOC103828594, LOC103834253, LOC103828592, LOC103832563, LOC103872088, LOC103871996, LOC103834920, LOC103874198, LOC103866152, LOC103832101, LOC103830211,
LOC103858142, LOC103874221, LOC103843697
